Biotin biosynthesis in Rufibacter hautae

Class: Cofactor biosynthesis. Proteins placed by automatic annotation (unreviewed entries).

Sub-pathway: 7,8-diaminononanoate from 8-amino-7-oxononanoate (SAM route)
Step 1 of 1: adenosylmethionine--8-amino-7-oxononanoate transaminase (EC 2.6.1.62). Genes: bioA (FOA19_11140, A0A5B6TBI0)
  (8S)-8-amino-7-oxononanoate + S-adenosyl-L-methionine = S-adenosyl-4-methylsulfanyl-2-oxobutanoate + (7R,8S)-7,8-diammoniononanoate [RHEA:16861]

Sub-pathway: biotin from 7,8-diaminononanoate
Step 1 of 2: dethiobiotin synthase (EC 6.3.3.3). Genes: bioD (FOA19_11145, A0A5B6TEZ5)
  (7R,8S)-7,8-diammoniononanoate + CO2 + ATP = (4R,5S)-dethiobiotin + ADP + phosphate + 3 H(+) [RHEA:15805]
  (7R,8S)-8-amino-7-(carboxyamino)nonanoate + ATP = (4R,5S)-dethiobiotin + ADP + phosphate + H(+) [RHEA:63684]
Step 2 of 2: biotin synthase (EC 2.8.1.6). Genes: bioB (FOA19_11155, A0A5B6TF43)
  (4R,5S)-dethiobiotin + (sulfur carrier)-SH + 2 reduced [2Fe-2S]-[ferredoxin] + 2 S-adenosyl-L-methionine = (sulfur carrier)-H + biotin + 2 5'-deoxyadenosine + 2 L-methionine + 2 oxidized [2Fe-2S]-[ferredoxin] [RHEA:22060]
